One subsystem of EMBL GEMs Sphingomonas mali NBRC 15500, a genome-scale metabolic model of Sphingomonas mali NBRC 15500: 6 reactions and 3 genes.
The model file names no subsystems; reactions are grouped by the subsystem or pathway that their identifiers have in BiGG, VMH, KEGG or MetaCyc, so a group may be only a fragment of its pathway.

reaction | equation | compartment | EC | gene rule | PMID
Acyl Carrier Protein Synthase | Coenzyme A + H2O => 2 H+ + Pantetheine 4'-phosphate + Adenosine 3',5'-bisphosphate | cytosol | 3.6.1.- | WP_066824481.1 | -
Oxygen Independent coproporphyrinogen-III oxidase | 2 S-Adenosyl-L-methionine + Coproporphyrinogen III + 2 Nicotinamide adenine dinucleotide phosphate - reduced + 2 Ferredoxin (oxidized form 4:2) => 2 CO2 + 2 5'-Deoxyadenosine + 2 H+ + 2 L-Methionine + 2 Nicotinamide adenine dinucleotide phosphate + Protoporphyrinogen IX + 2 Ferredoxin (reduced form 4:2) | cytosol | - | WP_066827724.1 | -
Hydroxymethylpyrimidine kinase (CTP) | 4-Amino-5-hydroxymethyl-2-methylpyrimidine + CTP => 4-Amino-2-methyl-5-phosphomethylpyrimidine + CDP + H+ | cytosol | - | WP_066825018.1 | -
Hydroxymethylpyrimidine kinase (UTP) | 4-Amino-5-hydroxymethyl-2-methylpyrimidine + UTP => 4-Amino-2-methyl-5-phosphomethylpyrimidine + H+ + UDP | cytosol | - | WP_066825018.1 | -
Hydroxymethylpyrimidine kinase (GTP) | 4-Amino-5-hydroxymethyl-2-methylpyrimidine + GTP => 4-Amino-2-methyl-5-phosphomethylpyrimidine + GDP + H+ | cytosol | - | WP_066825018.1 | -
Phosphopantothenate-cysteine ligase | D-4'-Phosphopantothenate + CTP + L-Cysteine => N-((R)-4-Phosphopantothenoyl)-L-cysteine + CDP + H+ + Phosphate | cytosol | 6.3.2.5 | - | -

Subsystem: Vitamins and Cofactor Biosynthesis